IMP biosynthesis via de novo pathway in Flavobacterium seoulense

Class: Purine metabolism. Proteins placed by automatic annotation (unreviewed entries).

Sub-pathway: IMP from 5-formamido-1-(5-phospho-D-ribosyl)imidazole-4-carboxamide
Step 1 of 1: IMP cyclohydrolase (EC 3.5.4.10); phosphoribosylaminoimidazolecarboxamide formyltransferase (EC 2.1.2.3). Genes: purH (FEM21_20330, A0A066WL86)
  IMP + H2O = 5-formamido-1-(5-phospho-D-ribosyl)imidazole-4-carboxamide [RHEA:18445]
  (6R)-10-formyltetrahydrofolate + 5-amino-1-(5-phospho-beta-D-ribosyl)imidazole-4-carboxamide = 5-formamido-1-(5-phospho-D-ribosyl)imidazole-4-carboxamide + (6S)-5,6,7,8-tetrahydrofolate [RHEA:22192]

Sub-pathway: N(1)-(5-phospho-D-ribosyl)glycinamide from 5-phospho-alpha-D-ribose 1-diphosphate
Step 2 of 2: phosphoribosylamine--glycine ligase (EC 6.3.4.13). Genes: purD (FEM21_15810, A0A066WML9)
  5-phospho-beta-D-ribosylamine + glycine + ATP = N(1)-(5-phospho-beta-D-ribosyl)glycinamide + ADP + phosphate + H(+) [RHEA:17453]

Sub-pathway: N(2)-formyl-N(1)-(5-phospho-D-ribosyl)glycinamide from N(1)-(5-phospho-D-ribosyl)glycinamide (10-formyl THF route)
Step 1 of 1: phosphoribosylglycinamide formyltransferase 1 (EC 2.1.2.2). Genes: purN (FEM21_17680, A0A066WMC2)
  N(1)-(5-phospho-beta-D-ribosyl)glycinamide + (6R)-10-formyltetrahydrofolate = N(2)-formyl-N(1)-(5-phospho-beta-D-ribosyl)glycinamide + (6S)-5,6,7,8-tetrahydrofolate + H(+) [RHEA:15053]

Sub-pathway: N(2)-formyl-N(1)-(5-phospho-D-ribosyl)glycinamide from N(1)-(5-phospho-D-ribosyl)glycinamide (formate route)
Step 1 of 1: phosphoribosylglycinamide formyltransferase 2 (EC 6.3.1.21). Genes: purT (FEM21_24130, A0A066WKU2)
  N(1)-(5-phospho-beta-D-ribosyl)glycinamide + formate + ATP = N(2)-formyl-N(1)-(5-phospho-beta-D-ribosyl)glycinamide + ADP + phosphate + H(+) [RHEA:24829]

Sub-pathway: 5-amino-1-(5-phospho-D-ribosyl)imidazole from N(2)-formyl-N(1)-(5-phospho-D-ribosyl)glycinamide
Step 1 of 2: phosphoribosylformylglycinamidine synthase (EC 6.3.5.3). Genes: purL (FEM21_28420, A0A066WTL2)
  N(2)-formyl-N(1)-(5-phospho-beta-D-ribosyl)glycinamide + L-glutamine + ATP + H2O = 2-formamido-N(1)-(5-O-phospho-beta-D-ribosyl)acetamidine + L-glutamate + ADP + phosphate + H(+) [RHEA:17129]
Step 2 of 2: phosphoribosylformylglycinamidine cyclo-ligase (EC 6.3.3.1). Genes: FEM21_09000 (A0A066WQ98)
  2-formamido-N(1)-(5-O-phospho-beta-D-ribosyl)acetamidine + ATP = 5-amino-1-(5-phospho-beta-D-ribosyl)imidazole + ADP + phosphate + H(+) [RHEA:23032]

Sub-pathway: 5-amino-1-(5-phospho-D-ribosyl)imidazole-4-carboxylate from 5-amino-1-(5-phospho-D-ribosyl)imidazole (N5-CAIR route)
Step 1 of 2: 5-(carboxyamino)imidazole ribonucleotide synthase (EC 6.3.4.18). Genes: purK (FEM21_15230, A0A066WNJ8)
  5-amino-1-(5-phospho-beta-D-ribosyl)imidazole + hydrogencarbonate + ATP = 5-carboxyamino-1-(5-phospho-D-ribosyl)imidazole + ADP + phosphate + 2 H(+) [RHEA:19317]
Step 2 of 2: 5-(carboxyamino)imidazole ribonucleotide mutase (EC 5.4.99.18). Genes: purE (FEM21_15240, A0A066WN01)
  5-carboxyamino-1-(5-phospho-D-ribosyl)imidazole + H(+) = 5-amino-1-(5-phospho-D-ribosyl)imidazole-4-carboxylate [RHEA:13193]

Sub-pathway: 5-amino-1-(5-phospho-D-ribosyl)imidazole-4-carboxamide from 5-amino-1-(5-phospho-D-ribosyl)imidazole-4-carboxylate
Step 1 of 2: phosphoribosylaminoimidazolesuccinocarboxamide synthase (EC 6.3.2.6). Genes: purC (FEM21_27160, A0A066WJY7)
  5-amino-1-(5-phospho-D-ribosyl)imidazole-4-carboxylate + L-aspartate + ATP = (2S)-2-[5-amino-1-(5-phospho-beta-D-ribosyl)imidazole-4-carboxamido]succinate + ADP + phosphate + 2 H(+) [RHEA:22628]
Step 2 of 2: adenylosuccinate lyase (EC 4.3.2.2). Genes: FEM21_22380 (A0A066WV13)
  N(6)-(1,2-dicarboxyethyl)-AMP = fumarate + AMP [RHEA:16853]
  (2S)-2-[5-amino-1-(5-phospho-beta-D-ribosyl)imidazole-4-carboxamido]succinate = 5-amino-1-(5-phospho-beta-D-ribosyl)imidazole-4-carboxamide + fumarate [RHEA:23920]

Sub-pathway: formate from 10-formyl-5,6,7,8-tetrahydrofolate
Step 1 of 1: formyltetrahydrofolate deformylase (EC 3.5.1.10). Genes: purU (FEM21_06300, A0A066WU21)
  (6R)-10-formyltetrahydrofolate + H2O = (6S)-5,6,7,8-tetrahydrofolate + formate + H(+) [RHEA:19833]
